Organism: Mycobacterium europaeum. Proteins placed by automatic annotation (unreviewed entries).

Sub-pathway: (S)-malate from isocitrate
Step 2 of 2: malate synthase (EC 2.3.3.9). Genes: glcB (BN000_03396, A0A0U1DGW2)
  glyoxylate + acetyl-CoA + H2O = (S)-malate + CoA + H(+) [RHEA:18181]

Pathway: glyoxylate cycle (carbohydrate metabolism) in Mycobacterium europaeum.
